Organism: Magnolia biondii
Source: MapMan bin assignment (PLAZA 5.0)

Regulatory protein (3):
MBI18_g37404_MAGBIO MBI01_g06560_MAGBIO MBI10_g19242_MAGBIO

MapMan bin: Cell cycle organisation > mitosis and meiosis > sister chromatid separation > meiosis II spindle orientation
Identifier: 13.3.4.6
Parent bin: Cell cycle organisation > mitosis and meiosis > sister chromatid separation
Child terms with annotated genes: Cell cycle organisation > mitosis and meiosis > sister chromatid separation > meiosis II spindle orientation > regulatory protein (JASON) (3)
